Tetrahydrofolate biosynthesis in Bradyrhizobium forestalis

Class: Cofactor biosynthesis. Proteins placed by automatic annotation (unreviewed entries).

Sub-pathway: 2-amino-4-hydroxy-6-hydroxymethyl-7,8-dihydropteridine diphosphate from 7,8-dihydroneopterin triphosphate
Step 3 of 4: dihydroneopterin aldolase (EC 4.1.2.25). Genes: folB (CVM73_01415, A0A2M8RH12)
  7,8-dihydroneopterin = 6-hydroxymethyl-7,8-dihydropterin + glycolaldehyde [RHEA:10540]

Sub-pathway: 7,8-dihydrofolate from 2-amino-4-hydroxy-6-hydroxymethyl-7,8-dihydropteridine diphosphate and 4-aminobenzoate
Step 1 of 2: dihydropteroate synthase (EC 2.5.1.15). Genes: folP (CVM73_01420, A0A2M8RGZ9)
  (7,8-dihydropterin-6-yl)methyl diphosphate + 4-aminobenzoate = 7,8-dihydropteroate + diphosphate [RHEA:19949]
Step 2 of 2: tetrahydrofolate synthase (EC 6.3.2.17); dihydrofolate synthase (EC 6.3.2.12). Genes: CVM73_29220 (A0A2M8R1R0)
  (6S)-5,6,7,8-tetrahydrofolyl-(gamma-L-Glu)(n) + L-glutamate + ATP = (6S)-5,6,7,8-tetrahydrofolyl-(gamma-L-Glu)(n+1) + ADP + phosphate + H(+) [RHEA:10580]
  7,8-dihydropteroate + L-glutamate + ATP = 7,8-dihydrofolate + ADP + phosphate + H(+) [RHEA:23584]
  (6R)-5,10-methylenetetrahydrofolyl-(gamma-L-Glu)(n) + L-glutamate + ATP = (6R)-5,10-methylenetetrahydrofolyl-(gamma-L-Glu)(n+1) + ADP + phosphate + H(+) [RHEA:51912]
  10-formyltetrahydrofolyl-(gamma-L-Glu)(n) + L-glutamate + ATP = 10-formyltetrahydrofolyl-(gamma-L-Glu)(n+1) + ADP + phosphate + H(+) [RHEA:51904]

Sub-pathway: 5,6,7,8-tetrahydrofolate from 7,8-dihydrofolate
Step 1 of 1: dihydrofolate reductase (EC 1.5.1.3). Genes: CVM73_26895 (A0A2M8R2X2)
  (6S)-5,6,7,8-tetrahydrofolate + NADP(+) = 7,8-dihydrofolate + NADPH + H(+) [RHEA:15009]

Not placed at a step:
Other members. Genes: folK (CVM73_01410, A0A2M8RGY5)
